Organism: Candidatus Afipia apatlaquensis. Proteins placed by automatic annotation (unreviewed entries).

Sub-pathway: L-cysteine from L-serine
Step 1 of 2: serine O-acetyltransferase (EC 2.3.1.30). Genes: G4V63_18725 (A0A7C9VKL0)
  L-serine + acetyl-CoA = O-acetyl-L-serine + CoA [RHEA:24560]
Step 2 of 2: cysteine synthase (EC 2.5.1.47). Genes: cysK (G4V63_06870, A0A7C9VL51)
  O-acetyl-L-serine + hydrogen sulfide = L-cysteine + acetate [RHEA:14829]

Pathway: L-cysteine biosynthesis (amino-acid biosynthesis) in Candidatus Afipia apatlaquensis.
